A KEGG organism pathway
Organism: Mannheimia varigena USDA-ARS-USMARC-1312 (Prokaryotes > Bacteria > other Gammaproteobacteria > Mannheimia)
Projected from a reference pathway through KEGG orthologs, so not all of it need apply to this organism.

[Reaction sequence 1]
Step 1: beta-D-Glucose 6-phosphate => D-Glucono-1,5-lactone 6-phosphate. beta-D-Glucose 6-phosphate + NADP+ <=> D-Glucono-1,5-lactone 6-phosphate + NADPH + H+ (R02736, EC 1.1.1.363, 1.1.1.49). Catalysed by glucose-6-phosphate 1-dehydrogenase: X874_16700. Alternatively: beta-D-Glucose 6-phosphate + NAD+ <=> D-Glucono-1,5-lactone 6-phosphate + NADH + H+ (R10907, EC 1.1.1.363). Catalysed by glucose-6-phosphate 1-dehydrogenase: X874_16700.
Step 2: D-Glucono-1,5-lactone 6-phosphate => 6-Phospho-D-gluconate. D-Glucono-1,5-lactone 6-phosphate + H2O <=> 6-Phospho-D-gluconate (R02035, EC 3.1.1.31). Catalysed by 6-phosphogluconolactonase: X874_16690.
Step 3: 6-Phospho-D-gluconate => D-Ribulose 5-phosphate. 6-Phospho-D-gluconate + NADP+ <=> D-Ribulose 5-phosphate + CO2 + NADPH + H+ (R01528, EC 1.1.1.44). Catalysed by 6-phosphogluconate dehydrogenase: X874_16650. Alternatively: 6-Phospho-D-gluconate + NAD+ <=> D-Ribulose 5-phosphate + CO2 + NADH + H+ (R10221, EC 1.1.1.343). Catalysed by 6-phosphogluconate dehydrogenase: X874_16650.
Step 4: D-Ribulose 5-phosphate <=> D-Xylulose 5-phosphate (R01529, EC 5.1.3.1). Catalysed by ribulose-phosphate 3-epimerase: X874_17170.
Step 5: From the product of step 3: D-Ribulose 5-phosphate <=> D-Ribose 5-phosphate. D-Ribose 5-phosphate <=> D-Ribulose 5-phosphate (R01056, EC 5.3.1.6). Catalysed by ribose 5-phosphate isomerase A: X874_3300.
Step 6: D-Ribose 5-phosphate + D-Xylulose 5-phosphate <=> Sedoheptulose 7-phosphate + D-Glyceraldehyde 3-phosphate. Sedoheptulose 7-phosphate + D-Glyceraldehyde 3-phosphate <=> D-Ribose 5-phosphate + D-Xylulose 5-phosphate (R01641, EC 2.2.1.1). Catalysed by transketolase: X874_13180.
Step 7: Sedoheptulose 7-phosphate + D-Glyceraldehyde 3-phosphate <=> D-Erythrose 4-phosphate + D-Fructose 6-phosphate (R08575, EC 2.2.1.2). Catalysed by transaldolase: X874_4070.
Step 8: D-Erythrose 4-phosphate + D-Xylulose 5-phosphate <=> D-Fructose 6-phosphate + D-Glyceraldehyde 3-phosphate. D-Fructose 6-phosphate + D-Glyceraldehyde 3-phosphate <=> D-Erythrose 4-phosphate + D-Xylulose 5-phosphate (R01067, EC 2.2.1.1). Catalysed by transketolase: X874_13180.
Step 9: D-Fructose 6-phosphate <=> alpha-D-Glucose 6-phosphate. alpha-D-Glucose 6-phosphate <=> D-Fructose 6-phosphate (R13199, EC 5.3.1.9). Catalysed by glucose-6-phosphate isomerase: X874_14640.
Step 10: alpha-D-Glucose 6-phosphate <=> beta-D-Glucose 6-phosphate (R02739, EC 5.3.1.9). Catalysed by glucose-6-phosphate isomerase: X874_14640.

[Reaction sequence 2 (genes listed for only part of it)]
Step 1: D-Ribulose 5-phosphate + Formaldehyde <=> D-arabino-Hex-3-ulose 6-phosphate. Reaction R05338. No gene is listed for this step.
Step 2: D-arabino-Hex-3-ulose 6-phosphate <=> D-Fructose 6-phosphate. Reaction R05339. No gene is listed for this step.
Step 3: D-Fructose 6-phosphate => D-Fructose 1,6-bisphosphate. ATP + D-Fructose 6-phosphate <=> ADP + D-Fructose 1,6-bisphosphate (R00756, EC 2.7.1.11). Catalysed by 6-phosphofructokinase 1: X874_7150.
Step 4: D-Fructose 1,6-bisphosphate <=> D-Glyceraldehyde 3-phosphate. D-Fructose 1,6-bisphosphate <=> Glycerone phosphate + D-Glyceraldehyde 3-phosphate (R01068, EC 4.1.2.13). Catalysed by fructose-bisphosphate aldolase, class II: X874_6350.

[Further reactions]
- 2-Dehydro-3-deoxy-6-phospho-D-gluconate <=> D-Glyceraldehyde 3-phosphate + Pyruvate (R05605, EC 4.1.2.14). Catalysed by 2-dehydro-3-deoxyphosphogluconate aldolase / (4S)-4-hydroxy-2-oxoglutarate aldolase: X874_320.
- D-Ribose 5-phosphate <=> 5-Phospho-alpha-D-ribose 1-diphosphate. ATP + D-Ribose 5-phosphate <=> AMP + 5-Phospho-alpha-D-ribose 1-diphosphate (R01049, EC 2.7.6.1). Catalysed by ribose-phosphate pyrophosphokinase: X874_8670.
- 2-Dehydro-3-deoxy-D-gluconate => 2-Dehydro-3-deoxy-6-phospho-D-gluconate. ATP + 2-Dehydro-3-deoxy-D-gluconate <=> ADP + 2-Dehydro-3-deoxy-6-phospho-D-gluconate (R01541, EC 2.7.1.45). Catalysed by 2-dehydro-3-deoxygluconokinase: X874_330.
- D-Fructose 1,6-bisphosphate => D-Fructose 6-phosphate. D-Fructose 1,6-bisphosphate + H2O <=> D-Fructose 6-phosphate + Orthophosphate (R00762, EC 3.1.3.11). Catalysed by fructose-1,6-bisphosphatase II: X874_9670; fructose-1,6-bisphosphatase I: X874_2850.
- alpha-D-Glucose 6-phosphate <=> beta-D-Fructose 6-phosphate (R02740, EC 5.3.1.9). Catalysed by glucose-6-phosphate isomerase: X874_14640.
- D-Gluconic acid => 6-Phospho-D-gluconate. ATP + D-Gluconic acid <=> ADP + 6-Phospho-D-gluconate (R01737, EC 2.7.1.12). Catalysed by gluconokinase: X874_1500.
- D-Ribose <=> D-Ribose 5-phosphate. ATP + D-Ribose <=> ADP + D-Ribose 5-phosphate (R01051, EC 2.7.1.15). Catalysed by ribokinase: X874_3630.
- 2-Deoxy-D-ribose 5-phosphate <=> D-Glyceraldehyde 3-phosphate. 2-Deoxy-D-ribose 5-phosphate <=> D-Glyceraldehyde 3-phosphate + Acetaldehyde (R01066, EC 4.1.2.4). Catalysed by deoxyribose-phosphate aldolase: X874_14250, X874_14400.
- Deoxyribose <=> 2-Deoxy-D-ribose 5-phosphate. 2-Deoxy-D-ribose 5-phosphate + ADP <=> Deoxyribose + ATP (R02750, EC 2.7.1.15, 2.7.1.229). Catalysed by ribokinase: X874_3630; deoxyribokinase: X874_14260.

This pathway is Pentose phosphate pathway - Mannheimia varigena USDA-ARS-USMARC-1312.
KEGG pathway mvg00030
Class: Metabolism > Carbohydrate metabolism

[Modules complete in this genome]
- Pentose phosphate pathway (Pentose phosphate cycle) (M00004)
- PRPP biosynthesis, ribose-5P => PRPP (M00005)
- Pentose phosphate pathway, oxidative phase, glucose-6P => ribulose-5P (M00006)
- Pentose phosphate pathway, non-oxidative phase, fructose-6P => ribose-5P (M00007)
